Siroheme biosynthesis in Filimonas effusa

Class: Porphyrin-containing compound metabolism. Proteins placed by automatic annotation (unreviewed entries).

Sub-pathway: sirohydrochlorin from precorrin-2
Step 1 of 1: precorrin-2 dehydrogenase (EC 1.3.1.76). Genes: ESB13_12945 (A0A4Q1D4Z1)
  precorrin-2 + NAD(+) = sirohydrochlorin + NADH + 2 H(+) [RHEA:15613]
